Organism: Davidia involucrata
Source: MapMan bin assignment (PLAZA 5.0)

Component MED6 (2):
Dinv30416, Dinv37956

Component MED30 (1):
Dinv23158

Component MED8 (2):
Dinv09182 Dinv37783

Component MED11 (2):
Dinv13959, Dinv29757

Component MED17 (2):
Dinv41526, Dinv36541

Component MED18 (1):
Dinv36026

Component MED19 (4):
Dinv07635 Dinv21500 Dinv24235 Dinv28784

Component MED20 (1):
Dinv42376

Component MED22 (3):
Dinv42877, Dinv44073, Dinv43223

Component MED28 (2):
Dinv33060, Dinv44016

MapMan bin: RNA biosynthesis > RNA polymerase II-dependent transcription > transcription co-activation > MEDIATOR complex > head module
Identifier: 15.3.4.4.1
Parent bin: RNA biosynthesis > RNA polymerase II-dependent transcription > transcription co-activation > MEDIATOR complex
Child terms with annotated genes: RNA biosynthesis > RNA polymerase II-dependent transcription > transcription co-activation > MEDIATOR complex > head module > component MED6 (2); RNA biosynthesis > RNA polymerase II-dependent transcription > transcription co-activation > MEDIATOR complex > head module > component MED30 (1); RNA biosynthesis > RNA polymerase II-dependent transcription > transcription co-activation > MEDIATOR complex > head module > component MED8 (2); RNA biosynthesis > RNA polymerase II-dependent transcription > transcription co-activation > MEDIATOR complex > head module > component MED11 (2); RNA biosynthesis > RNA polymerase II-dependent transcription > transcription co-activation > MEDIATOR complex > head module > component MED17 (2); RNA biosynthesis > RNA polymerase II-dependent transcription > transcription co-activation > MEDIATOR complex > head module > component MED18 (1); RNA biosynthesis > RNA polymerase II-dependent transcription > transcription co-activation > MEDIATOR complex > head module > component MED19 (4); RNA biosynthesis > RNA polymerase II-dependent transcription > transcription co-activation > MEDIATOR complex > head module > component MED20 (1); RNA biosynthesis > RNA polymerase II-dependent transcription > transcription co-activation > MEDIATOR complex > head module > component MED22 (3); RNA biosynthesis > RNA polymerase II-dependent transcription > transcription co-activation > MEDIATOR complex > head module > component MED28 (2)
